Organism: Aromatoleum tolulyticum. Proteins placed by automatic annotation (unreviewed entries).

Member: UDP-N-acetylmuramate L-alanyl-gamma-D-glutamyl-meso-2,6-diaminoheptanedioate ligase (EC 6.3.2.45). Genes: mpl (SAMN05421829_10666, A0A1N6UW34)
  UDP-N-acetyl-alpha-D-muramate + L-alanyl-gamma-D-glutamyl-meso-2,6-diaminopimelate + ATP = UDP-N-acetyl-alpha-D-muramoyl-L-alanyl-gamma-D-glutamyl-meso-2,6-diaminopimelate + ADP + phosphate + H(+) [RHEA:29563]
Other members. Genes: nagZ (SAMN05421829_11831, A0A1N7BK83)

Pathway: peptidoglycan recycling (cell wall biogenesis) in Aromatoleum tolulyticum.
